L-homocysteine biosynthesis in Ascobolus immersus RN42

Class: Amino-acid biosynthesis. Proteins placed by automatic annotation (unreviewed entries).

Sub-pathway: L-homocysteine from S-adenosyl-L-homocysteine
Step 1 of 1: adenosylhomocysteinase (EC 3.13.2.1). Genes: BJ508DRAFT_213048 (A0A3N4HZ88)
  S-adenosyl-L-homocysteine + H2O = L-homocysteine + adenosine [RHEA:21708]
